Amino acid metabolism > amino acid racemization > PLP-dependent serine racemase
Salvia bowleyana, MapMan bin assignment (PLAZA 5.0)

Identifier: 4.3.1
Parent bin: Amino acid metabolism > amino acid racemization

Genes assigned to this bin (1):
- SalBow3G3462
